One subsystem of Pcoprophilum (Penicillium-GEMs), a genome-scale metabolic model of Penicillium coprophilum: 7 reactions and 6 genes.
The model file names no subsystems; reactions are grouped by the subsystem or pathway that their identifiers have in BiGG, VMH, KEGG or MetaCyc, so a group may be only a fragment of its pathway.

reaction | equation | compartment | EC | gene rule | PMID
no name ENZRXN-25136 | ATP + choline → ADP + H+ + phosphocholine | CCO-CYTOSOL | - | PENSP1T00000005754 | -
no name ENZRXN-8602 | H+ + phosphocholine + CTP → diphosphate + CDP-choline | CCO-CYTOSOL | - | PENSP1T00000003305 | -
no name ENZRXN-8382 | L-serine + H+ → CO2 + ethanolamine | CCO-CYTOSOL | - | - | -
no name ENZRXN-7947 | ATP + ethanolamine → ADP + O-phosphoethanolamine + H+ | CCO-CYTOSOL | - | PENSP1T00000008307 | -
no name ENZRXN-13702 | CTP + H+ + O-phosphoethanolamine → diphosphate + CDP-ethanolamine | CCO-CYTOSOL | - | PENSP1T00000001315 | -
no name ENZRXN66-5324 | a 1,2-diacyl-sn-glycerol + CDP-ethanolamine → an L-1-phosphatidylethanolamine + CMP + H+ | CCO-CYTOSOL | - | PENSP1T00000003716 | -
no name ENZRXN-19325 | a phosphatidyl-N-methylethanolamine + S-adenosyl-L-methionine → a phosphatidyl-N-dimethylethanolamine + S-adenosyl-L-homocysteine + H+ | CCO-CYTOSOL | - | PENSP1T00000005464 | -

Genes: PENSP1T00000003305, PENSP1T00000008307, PENSP1T00000003716, PENSP1T00000005754, PENSP1T00000001315, PENSP1T00000005464

Subsystem: superpathway of phospholipid biosynthesis II (plants)